MapMan bin: Protein modification > lipidation > Cys-linked S-acylation
Species: Triticum dicoccoides
Database: MapMan bin assignment (PLAZA 5.0)
Identifier: 18.3.3
Parent bin: Protein modification > lipidation
Child terms with annotated genes: Protein modification > lipidation > Cys-linked S-acylation > protein S-acyltransferase (6)

Protein modification > lipidation > Cys-linked S-acylation > protein S-acyltransferase (6):
LOC119285783 TRIDC4BG027670 TRIDC6AG019860 TRIDC6BG025860 TRIDC7AG072570 TRIDC7BG068750
